# Protein modification > glycosylation > N-linked glycosylation > DPMS dolichol-phosphate-mannose synthase complex

Organism: Micromonas commoda
Source: MapMan bin assignment (PLAZA 5.0)

Protein modification > glycosylation > N-linked glycosylation > DPMS dolichol-phosphate-mannose synthase complex > catalytic component DPMS1 (1):
- MCO11G313

Protein modification > glycosylation > N-linked glycosylation > DPMS dolichol-phosphate-mannose synthase complex > membrane-anchor component DPMS2 (1):
MCO11G506

Protein modification > glycosylation > N-linked glycosylation > DPMS dolichol-phosphate-mannose synthase complex > membrane-anchor component DPMS3 (1):
- MCO03G568

Identifier: 18.1.1.2
Parent bin: Protein modification > glycosylation > N-linked glycosylation
Child terms with annotated genes: Protein modification > glycosylation > N-linked glycosylation > DPMS dolichol-phosphate-mannose synthase complex > catalytic component DPMS1 (1); Protein modification > glycosylation > N-linked glycosylation > DPMS dolichol-phosphate-mannose synthase complex > membrane-anchor component DPMS2 (1); Protein modification > glycosylation > N-linked glycosylation > DPMS dolichol-phosphate-mannose synthase complex > membrane-anchor component DPMS3 (1)
